UDP-alpha-D-xylose biosynthesis in Saccharopolyspora rhizosphaerae

Class: Nucleotide-sugar biosynthesis. Proteins placed by automatic annotation (unreviewed entries).

Other members. Genes: EIL87_20895 (A0A426JM18)
